EMBL GEMs Parvularcula oceani JLT2013: NAD Metabolism
Organism: Parvularcula oceani JLT2013
4 reactions and 2 genes.
The model file names no subsystems; reactions are grouped by the subsystem or pathway that their identifiers have in BiGG, VMH, KEGG or MetaCyc, so a group may be only a fragment of its pathway.

1. Nicotinate-mononucleotide adenylyltransferase (NADS2), EC 6.3.5.1
   ATP + Deamino-NAD+ + L-Glutamine + H2O => AMP + L-Glutamate + H+ + NAD+ + Diphosphate  (cytosol)
   Genes: WP_031549440.1

2. Nicotinamide ribonucleotide phosphohydrolase (NMNHYD), EC 3.1.3.5
   H2O + NMN => Phosphate + N Ribosylnicotinamide C11H15N2O5  (cytosol)
   Genes: WP_031552859.1

3. Nicotinate D-ribonucleotide synthase (ATP) (NICRNS), EC 2.7.1.173
   ATP + Nicotinate D-ribonucleoside => ADP + H+ + Nicotinate D-ribonucleotide  (cytosol)
   Genes: WP_031552859.1

4. 5'-nucleotidase (NT5C), EC 3.1.3.5
   H2O + Nicotinate D-ribonucleotide => Phosphate + Nicotinate D-ribonucleoside  (cytosol)